Mureine biosynthesis in Rugosibacter aromaticivorans Ca6

Genome GCF_000934545.1 (Betaproteobacteria); 11 of 11 orthologous groups present.

- MurA, UDP-N-acetylglucosamine enolpyruvyl transferase (COG0766; EC 2.5.1.7): PG1C_RS10450 (WP_202634720.1, 432 aa)
- MurB, UDP-N-acetylmuramate dehydrogenase (COG0812; 1.3.1.98): PG1C_RS02665 (WP_284431782.1, 312 aa)
- MurC, UDP-N-acetylmuramate-alanine ligase (COG0773; EC 6.3.2.8): PG1C_RS01605 (WP_202635706.1, 460 aa), PG1C_RS02660 (WP_202635893.1, 468 aa)
- MurD, UDP-N-acetylmuramoylalanine-D-glutamate ligase (COG0771; EC 6.3.2.9): PG1C_RS02640 (WP_202635889.1, 464 aa)
- MurE, UDP-N-acetylmuramyl tripeptide synthase (COG0769; EC 6.3.2.13): PG1C_RS01380 (WP_202635664.1, 860 aa), PG1C_RS01385 (WP_202635665.1, 765 aa), PG1C_RS02625 (WP_284431781.1, 526 aa)
- MurF, UDP-N-acetylmuramyl pentapeptide synthase (COG0770; EC 6.3.2.10): PG1C_RS02630 (WP_202635887.1, 481 aa)
- Rfe, UDP-N-acetylmuramyl pentapeptide phosphotransferase/UDP-N-acetylglucosamine-1-phosphate transferase (COG0472; EC 2.7.8.13): PG1C_RS00765 (WP_202635551.1, 342 aa), PG1C_RS02635 (WP_202635888.1, 389 aa)
- MurG, UDP-N-acetylglucosamine:LPS N-acetylglucosamine transferase (COG0707; EC 2.4.1.227): PG1C_RS02650 (WP_202635891.1, 351 aa)
- MurI, Glutamate racemase (COG0796; EC 5.1.1.3): PG1C_RS06620 (WP_237218316.1, 302 aa)
- DdlA, D-alanine-D-alanine ligase (COG1181; EC 6.3.2.4): PG1C_RS01380 (WP_202635664.1, 860 aa), PG1C_RS01385 (WP_202635665.1, 765 aa), PG1C_RS02670 (WP_202636889.1, 294 aa)
- Alr, Alanine racemase (COG0787; EC 5.1.1.1): PG1C_RS06890 (WP_202636729.1, 357 aa)
